# Fluorobenzoate degradation - Pseudomonas khavaziana
KEGG pathway pkv00364
Organism: Pseudomonas khavaziana (Prokaryotes > Bacteria > other Gammaproteobacteria > Pseudomonas)
The steps and any description are KEGG's general ones. This genome's genes are matched to them by orthology.
Only part of this genome's gene assignments is listed here.
Class: Metabolism > Xenobiotics biodegradation and metabolism

## Reactions
- 3-Fluorocatechol => 2-Fluoro-cis,cis-muconate. 3-Fluorocatechol + Oxygen <=> 2-Fluoro-cis,cis-muconate (R08114, EC 1.13.11.1). Catalysed by catechol 1,2-dioxygenase: catA (QYQ93_24390).
- 5-Fluoromuconolactone => 2-Maleylacetate. 5-Fluoromuconolactone + H2O <=> 2-Maleylacetate + Hydrofluoric acid (R08120, EC 3.1.1.45). Catalysed by carboxymethylenebutenolidase: yghX (QYQ93_16185).
- 4-Fluorocatechol => 3-Fluoro-cis,cis-muconate. 4-Fluorocatechol + Oxygen <=> 3-Fluoro-cis,cis-muconate (R08115, EC 1.13.11.1). Catalysed by catechol 1,2-dioxygenase: catA.
- 3-Fluoro-cis,cis-muconate <=> 4-Fluoromuconolactone (R08116, EC 5.5.1.1). Catalysed by muconate cycloisomerase: QYQ93_24400.
- 4-Fluoromuconolactone => 2-Maleylacetate. 4-Fluoromuconolactone + H2O <=> 2-Maleylacetate + Hydrofluoric acid (R08121, EC 3.1.1.45). Catalysed by carboxymethylenebutenolidase: yghX.
